AMP biosynthesis via de novo pathway in Leptospira alstonii serovar Pingchang str. 80-412

Class: Purine metabolism. Proteins placed by automatic annotation (unreviewed entries).

Sub-pathway: AMP from IMP
Step 1 of 2: adenylosuccinate synthase (EC 6.3.4.4). Genes: purA (LEP1GSC193_0854, T0G1N0)
  IMP + L-aspartate + GTP = N(6)-(1,2-dicarboxyethyl)-AMP + GDP + phosphate + 2 H(+) [RHEA:15753]
Step 2 of 2: adenylosuccinate lyase (EC 4.3.2.2). Genes: purB (LEP1GSC193_0052, T0FWU0)
  (2S)-2-[5-amino-1-(5-phospho-beta-D-ribosyl)imidazole-4-carboxamido]succinate = 5-amino-1-(5-phospho-beta-D-ribosyl)imidazole-4-carboxamide + fumarate [RHEA:23920]
  N(6)-(1,2-dicarboxyethyl)-AMP = fumarate + AMP [RHEA:16853]
